# DNA damage response > mismatch repair (MMR) > MLH1-PMS1 heterodimer > component MLH1

Organism: Manihot esculenta
Source: MapMan bin assignment (MapMan store resource 540)

Genes assigned to this bin (1):
- manes.02g199100

Identifier: 14.7.2.1
Parent bin: DNA damage response > mismatch repair (MMR) > MLH1-PMS1 heterodimer
